Various types of N-glycan biosynthesis - Volvox carteri f. nagariensis
KEGG pathway vcn00513
Organism: Volvox carteri f. nagariensis (Eukaryotes > Plants > Green algae > Chlorophyceae)
The steps and any description are KEGG's general ones. This genome's genes are matched to them by orthology.
Class: Metabolism > Glycan biosynthesis and metabolism

[Reactions]
* (Glc)3 (GlcNAc)2 (Man)9 (PP-Dol)1 + Protein asparagine => Dolichyl diphosphate + (Glc)3 (GlcNAc)2 (Man)9 (Asn)1. Protein asparagine + G00008 <=> Dolichyl diphosphate + G00009 (R05976, EC 2.4.99.18). Catalysed by dolichyl-diphosphooligosaccharide---protein glycosyltransferase: VOLCADRAFT_66117, VOLCADRAFT_83836; dolichyl-diphosphooligosaccharide---protein glycosyltransferase subunit 1 (ribophorin I): VOLCADRAFT_103748; dolichyl-diphosphooligosaccharide---protein glycosyltransferase subunit 2 (ribophorin II): VOLCADRAFT_103997; dolichyl-diphosphooligosaccharide---protein glycosyltransferase subunit DAD1/OST2: dad1 (VOLCADRAFT_85655); dolichyl-diphosphooligosaccharide---protein glycosyltransferase subunit DDOST/WBP1: VOLCADRAFT_72245; dolichyl-diphosphooligosaccharide---protein glycosyltransferase subunit MAGT1/TUSC3: VOLCADRAFT_105485; oligosaccharyltransferase complex subunit OSTC: VOLCADRAFT_105932; transmembrane protein 258: VOLCADRAFT_76469.
* (GlcNAc)2 (Man)9 (Asn)1 => (GlcNAc)2 (Man)8 (Asn)1. H2O + G00011 <=> D-Mannose + G10694 (R06722, EC 3.2.1.209). Catalysed by endoplasmic reticulum Man9GlcNAc2 1,2-alpha-mannosidase: amd1 (VOLCADRAFT_119746).
* UDP-N-acetyl-D-glucosamine + N-Acetyl-D-glucosaminyldiphosphodolichol <=> UDP + N,N'-Chitobiosyldiphosphodolichol (R05970, EC 2.4.1.141). Catalysed by beta-1,4-N-acetylglucosaminyltransferase: VOLCADRAFT_80368; beta-1,4-N-acetylglucosaminyltransferase: VOLCADRAFT_98502.
* GDP-D-mannose + N,N'-Chitobiosyldiphosphodolichol <=> GDP + G00003 (R05972, EC 2.4.1.142). Catalysed by beta-1,4-mannosyltransferase: VOLCADRAFT_57730.
* GDP-D-mannose + G00003 <=> GDP + G00004 (R05973, EC 2.4.1.132). Catalysed by alpha-1,3/alpha-1,6-mannosyltransferase: VOLCADRAFT_67522.
* G00005 + GDP-D-mannose <=> G10526 + GDP (R06127, EC 2.4.1.131). Catalysed by alpha-1,2-mannosyltransferase: VOLCADRAFT_103930.
* G10526 + GDP-D-mannose <=> G00006 + GDP (R06128, EC 2.4.1.131). Catalysed by alpha-1,2-mannosyltransferase: VOLCADRAFT_103930.
* GDP-D-mannose + G00004 <=> GDP + G00005 (R06238, EC 2.4.1.257). Catalysed by alpha-1,3/alpha-1,6-mannosyltransferase: VOLCADRAFT_67522.

[Modules complete in this genome]
* N-glycosylation by oligosaccharyltransferase (M00072)
